TRNA-queuosine biosynthesis in Lacicoccus qingdaonensis

Class: tRNA modification. Proteins placed by automatic annotation (unreviewed entries).

Member: preQ1 synthase (EC 1.7.1.13). Genes: queF (SAMN05216216_10642, A0A1G9DKG8)
  7-aminomethyl-7-carbaguanine + 2 NADP(+) = 7-cyano-7-carbaguanine + 2 NADPH + 3 H(+) [RHEA:13409]
Member: tRNA-guanosine(34) preQ1 transglycosylase (EC 2.4.2.29). Genes: tgt (SAMN05216216_101280, A0A1G9AJQ1)
  7-aminomethyl-7-carbaguanine + guanosine(34) in tRNA = 7-aminomethyl-7-carbaguanosine(34) in tRNA + guanine [RHEA:24104]
Member: S-adenosylmethionine:tRNA ribosyltransferase-isomerase (EC 2.4.99.17). Genes: queA (SAMN05216216_101279, A0A1G9AI49)
  7-aminomethyl-7-carbaguanosine(34) in tRNA + S-adenosyl-L-methionine = epoxyqueuosine(34) in tRNA + adenine + L-methionine + 2 H(+) [RHEA:32155]
